CTP biosynthesis via salvage pathway in Halomarina oriensis

Class: Pyrimidine metabolism. Proteins placed by automatic annotation (unreviewed entries).

Sub-pathway: CTP from cytidine
Step 1 of 3: uridine/cytidine kinase (EC 2.7.1.48). Genes: udk (GQS65_17020, A0A6B0GMM3)
  uridine + ATP = UMP + ADP + H(+) [RHEA:16825]
  cytidine + ATP = CMP + ADP + H(+) [RHEA:24674]
